Organism: Leptidea sinapis. Proteins placed by automatic annotation (unreviewed entries).

Member: tetrahydrofolate synthase (EC 6.3.2.17). Genes: LSINAPIS_LOCUS12780 (A0A5E4QY40)
  (6S)-5,6,7,8-tetrahydrofolyl-(gamma-L-Glu)(n) + L-glutamate + ATP = (6S)-5,6,7,8-tetrahydrofolyl-(gamma-L-Glu)(n+1) + ADP + phosphate + H(+) [RHEA:10580]

Pathway: tetrahydrofolylpolyglutamate biosynthesis (cofactor biosynthesis) in Leptidea sinapis.
